# Cell cycle organisation > mitosis and meiosis > meiotic recombination > meiotic crossover > class I interference-sensitive crossover pathway > SHOC1-PTD heterodimer > endonuclease component SHOC1/ZIP2

Organism: Dioscorea dumetorum
Source: MapMan bin assignment (PLAZA 5.0)

Genes assigned to this bin (1):
- DDU914G0046

Identifier: 13.3.5.5.1.4.2
Parent bin: Cell cycle organisation > mitosis and meiosis > meiotic recombination > meiotic crossover > class I interference-sensitive crossover pathway > SHOC1-PTD heterodimer
